GMP biosynthesis in Salinarimonas soli

Class: Purine metabolism. Proteins placed by automatic annotation (unreviewed entries).

Sub-pathway: GMP from XMP (L-Gln route)
Step 1 of 1: GMP synthase (glutamine-hydrolyzing) (EC 6.3.5.2). Genes: guaA (F0L46_01745, A0A5B2W0R3)
  XMP + L-glutamine + ATP + H2O = GMP + L-glutamate + AMP + diphosphate + 2 H(+) [RHEA:11680]
